A KEGG organism pathway
Organism: Moschus berezovskii (Chinese forest musk deer) (Eukaryotes > Animals > Mammals > Artiodactyla)
Projected from a reference pathway through KEGG orthologs, so not all of it need apply to this organism.

Genes
* 129555107: DNA polymerase epsilon subunit 3-like [K02326; EC 2.7.7.7]
* POLE3 (129557083): DNA polymerase epsilon subunit 3 [K02326; EC 2.7.7.7]
* RUVBL1 (129547674): ruvB-like 1 [K04499; EC 5.6.2.4]
* UCHL5 (129551705): ubiquitin carboxyl-terminal hydrolase isozyme L5 isoform X1 [K05610; EC 3.4.19.12]
* ACTG1 (129544620): actin, cytoplasmic 2 [K05692]
* ACTB (129545772): actin, cytoplasmic 1 [K05692]
* HDAC1 (129537916): histone deacetylase 1 isoform X1 [K06067; EC 3.5.1.98]
* 129540795: histone deacetylase 2-like [K06067; EC 3.5.1.98]
* 129547056: histone deacetylase 1-like [K06067; EC 3.5.1.98]
* 129554506: histone deacetylase 1-like [K06067; EC 3.5.1.98]
* 129555979: histone deacetylase 2-like [K06067; EC 3.5.1.98]
* HDAC2 (129560927): histone deacetylase 2 [K06067; EC 3.5.1.98]
* 129563241: histone deacetylase 2-like [K06067; EC 3.5.1.98]
* TRRAP (129545733): transformation\/transcription domain-associated protein isoform X1 [K08874]
* YY1 (129550648): transcriptional repressor protein YY1 [K09201]
* RBBP4 (129538249): histone-binding protein RBBP4 isoform X1 [K10752]
* 129549768: histone-binding protein RBBP4 [K10752]
* 129552335: histone-binding protein RBBP4 [K10752]
* 129563192: histone-binding protein RBBP4 [K10752]
* H2AL3 (129535106): histone H2A-Bbd type 1 [K11251]
* 129535183: histone H2A-Bbd type 1-like [K11251]
* 129535203: histone H2A-Bbd type 2/3-like [K11251]
* H2AJ (129535660): histone H2A.J [K11251]
* 129540372: histone H2A type 2-A [K11251]
* 129540373: histone H2A type 2-A [K11251]
* 129540973: histone H2A type 2-B [K11251]
* 129540974: histone H2A type 2-C [K11251]
* 129543212: histone H2A type 1-A [K11251]
* 129543309: histone H2A type 1-H-like [K11251]
* 129543717: histone H2A type 1-like [K11251]
* 129543725: histone H2A type 1-C [K11251]
* 129543726: histone H2A type 1-like [K11251]
* 129543727: histone H2A type 1-B [K11251]
* 129543728: histone H2A type 1 [K11251]
* 129543729: histone H2A type 1 [K11251]
* H3C3 (129543731): histone H2A type 1-like [K11251]
* 129543732: histone H2A type 1-D [K11251]
* H2AC11 (129543733): histone H2A type 1 [K11251]
* 129543734: histone H2A type 1 [K11251]
* H2AC13 (129543735): histone H2A type 1-J [K11251]
* 129543736: histone H2A type 1-H-like [K11251]
* H2AZ2 (129552557): histone H2A.V [K11251]
* H2AX (129554409): histone H2AX [K11251]
* MACROH2A2 (129555760): core histone macro-H2A.2 isoform X1 [K11251]
* H2AC25 (129558145): histone H2A type 3 [K11251]
* MACROH2A1 (129559561): core histone macro-H2A.1 isoform X1 [K11251]
* H2AZ1 (129561731): histone H2A.Z [K11251]
* 129562527: histone H2A.Z-like [K11251]
* KAT5 (129548763): histone acetyltransferase KAT5 isoform X1 [K11304; EC 2.3.1.48]
* ING3 (129552595): inhibitor of growth protein 3 [K11319]
* EP400 (129542159): E1A-binding protein p400 [K11320; EC 5.6.2.-]
* BRD8 (129558288): bromodomain-containing protein 8 [K11321]
* 129558292: bromodomain-containing protein 8 [K11321]
* EPC2 (129538664): enhancer of polycomb-like protein [K11322]
* EPC1 (129558448): enhancer of polycomb-like protein [K11322]
* DMAP1 (129541705): DNA methyltransferase 1-associated protein 1 [K11324]
* RUVBL2 (129546563): ruvB-like 2 isoform X1 [K11338; EC 5.6.2.3]
* MORF4L1 (129550346): mortality factor 4-like protein 1 [K11339]
* YEATS4 (129536759): YEATS domain-containing protein 4 [K11341]
* MORF4L2 (129564358): mortality factor 4-like protein 2 [K11342]
* MRGBP (129561208): MRG-binding protein [K11343]
* MEAF6 (129541112): chromatin modification-related protein EAF6 [K11344]
* MBD2 (129549860): methyl-CpG-binding domain protein 2 [K11590]
* MBD3 (129559036): methyl-CpG-binding domain protein 3 [K11591]
* CHD3 (129543228): chromodomain-helicase-DNA-binding protein 3 [K11642; EC 5.6.2.-]
* CHD4 (129535669): chromodomain-helicase-DNA-binding protein 4 [K11643; EC 5.6.2.-]
* SMARCA2 (129557619): SWI/SNF-related matrix-associated actin-dependent regulator of chromatin subfamily A member 2/4 [K11647; EC 5.6.2.-]
* SMARCA4 (129558070): SWI/SNF-related matrix-associated actin-dependent regulator of chromatin subfamily A member 2/4 [K11647; EC 5.6.2.-]
* SMARCB1 (129542483): SWI/SNF-related matrix-associated actin-dependent regulator of chromatin subfamily B member 1 [K11648]
* SMARCC2 (129535902): SWI/SNF-related matrix-associated actin-dependent regulator of chromatin subfamily C [K11649]
* SMARCC1 (129547786): SWI/SNF-related matrix-associated actin-dependent regulator of chromatin subfamily C [K11649]
* SMARCD1 (129537120): SWI/SNF-related matrix-associated actin-dependent regulator of chromatin subfamily D [K11650]
* SMARCD2 (129544541): SWI/SNF-related matrix-associated actin-dependent regulator of chromatin subfamily D [K11650]
* SMARCD3 (129552794): SWI/SNF-related matrix-associated actin-dependent regulator of chromatin subfamily D [K11650]
* SMARCE1 (129544379): SWI\/SNF-related matrix-associated actin-dependent regulator of chromatin subfamily E member 1 [K11651]
* ACTL6B (129545147): actin-like protein 6B [K11652]
* ARID1A (129537536): AT-rich interactive domain-containing protein 1A isoform X1 [K11653]
* ARID1B (129561193): AT-rich interactive domain-containing protein 1B isoform X1 [K11653]
* SMARCA5 (129542272): SWI/SNF-related matrix-associated actin-dependent regulator of chromatin subfamily A member 5 [K11654; EC 5.6.2.-]
* BAZ1A (129550511): bromodomain adjacent to zinc finger domain protein 1A [K11655]
* CHRAC1 (129560502): chromatin accessibility complex protein 1 [K11656]
* RSF1 (129549030): remodeling and spacing factor 1 [K11657]
* BAZ1B (129545628): bromodomain adjacent to zinc finger domain protein 1B [K11658]
* RBBP7 (129564200): histone-binding protein RBBP7 [K11659]
* MTA3 (129539925): metastasis-associated protein MTA3 isoform X1 [K11660]
* MTA2 (129548866): metastasis-associated protein MTA2 isoform X1 [K11660]
* MTA1 (129550718): metastasis-associated protein MTA1 isoform X1 [K11660]
* SRCAP (129545539): helicase SRCAP/SWR1 [K11661; EC 5.6.2.-]
* ACTR6 (129536571): actin-related protein 6 isoform X1 [K11662]
* ZNHIT1 (129545657): zinc finger HIT domain-containing protein 1 [K11663]
* VPS72 (129540754): vacuolar protein sorting-associated protein 72 [K11664]
* INO80 (129563600): chromatin-remodeling ATPase INO80 [K11665; EC 5.6.2.-]
* INO80B (129539430): INO80 complex subunit B [K11666]
* INO80C (129549690): INO80 complex subunit C [K11667]
* INO80D (129537778): INO80 complex subunit D [K11668]
* INO80E (129545512): INO80 complex subunit E [K11669]
* TFPT (129546024): TCF3 fusion partner [K11670]
* NFRKB (129548930): nuclear factor related to kappa-B-binding protein [K11671]
* ACTR5 (129563506): actin-related protein 5 [K11672]
* ACTR8 (129547934): actin-related protein 8 [K11673]
* MCRS1 (129536819): microspherule protein 1 [K11674]
* BRD7 (129547119): bromodomain-containing protein 7 [K11723]
* SMARCA1 (129564523): SWI/SNF-related matrix-associated actin-dependent regulator of chromatin subfamily A member 1 [K11727; EC 5.6.2.-]
* BPTF (129544558): nucleosome-remodeling factor subunit BPTF [K11728]
* PBRM1 (129547914): protein polybromo-1 [K11757]
* ARID2 (129535573): AT-rich interactive domain-containing protein 2 [K11765]
* DPF2 (129548779): zinc finger protein ubi-d4 [K13196]
* BAZ2A (129536982): bromodomain adjacent to zinc finger domain protein 2A [K15224]
* SS18 (129549720): protein SSXT [K15623]
* SS18L1 (129561306): protein SSXT [K15623]
* BRD9 (129553401): bromodomain-containing protein 9 [K22184]
* PHF10 (129561203): BRG1-associated factor 45A [K22197]
* DPF1 (129546222): zinc finger protein neuro-d4/cer-d4 [K22198]
* DPF3 (129563261): zinc finger protein neuro-d4/cer-d4 [K22198]
* GATAD2B (129541741): transcriptional repressor p66-beta isoform X1 [K23194]
* GATAD2A (129559527): transcriptional repressor p66-alpha isoform X1 [K23194]
* PHF6 (129564547): PHD finger protein 6 isoform X1 [K23310]
* BACC1 (129542491): chromatin complexes subunit BAP18 [K23406]
* BCL7A (129542429): B-cell CLL/lymphoma 7 protein [K25605]
* BCL7C (129545546): B-cell CLL/lymphoma 7 protein [K25605]
* BCL7B (129545629): B-cell CLL/lymphoma 7 protein [K25605]
* BICRA (129546611): BRD4-interacting chromatin-remodeling complex-associated protein [K25612]
* CECR2 (129537142): cat eye syndrome critical region protein 2 [K25830]
* BAZ2B (129537727): bromodomain adjacent to zinc finger domain protein 2B [K26167]
* CDK2AP1 (129542230): cyclin-dependent kinase 2-associated protein 1 [K26454]
* 129552054: cyclin-dependent kinase 2-associated protein 1 [K26454]

This pathway is ATP-dependent chromatin remodeling - Moschus berezovskii (Chinese forest musk deer).
KEGG pathway mbez03082
Class: Genetic Information Processing > Chromosome
